Path2Models BMID000000140258: Caprolactam degradation
Organism: Branchiostoma floridae
2 reactions and 4 genes.
The model assigns no subsystems; reactions are grouped by the KEGG pathway of their KEGG reaction, so a group may be only a fragment of its pathway. Arrows are two-way because the pipeline did not curate directions.

reaction | equation | compartment | EC | gene rule | PMID
(3S)-3-hydroxyacyl-CoA hydro-lyase | H2O + 2,3-didehydroadipoyl-CoA <-> 3-hydroxyadipyl-CoA | intracellular | 4.2.1.17 | BRAFLDRAFT_115072 or BRAFLDRAFT_121149 or BRAFLDRAFT_220780 | -
(S)-3-hydroxyacyl-CoA:NAD+ oxidoreductase | H(+) + NADH(2-) + 3-oxoadipyl-CoA(5-) <-> 3-hydroxyadipyl-CoA + NAD(+) | intracellular | 1.1.1.157, 1.1.1.35 | BRAFLDRAFT_220780 or BRAFLDRAFT_66113 | -

Genes: BRAFLDRAFT_115072, BRAFLDRAFT_121149, BRAFLDRAFT_220780, BRAFLDRAFT_66113